Pathway: Arginine biosynthesis - Umezawaea sp. Da 62-37
KEGG pathway ume00220
Organism: Umezawaea sp. Da 62-37 (Prokaryotes > Bacteria > Actinomycetota > Umezawaea)
Derived from the reference map by orthology, which does not show that the pathway is active here.
Class: Metabolism > Amino acid metabolism

Ornithine-ammonia cycle (module M00978, complete in this genome):
1. Ammonia => L-Glutamine. ATP + L-Glutamate + Ammonia <=> ADP + Orthophosphate + L-Glutamine (R00253, EC 6.3.1.2). Catalysed by glutamine synthetase: RM788_01875, RM788_07205, RM788_11160, RM788_30650, glnA (RM788_30730).
2. L-Glutamine => Carbamoyl phosphate. 2 ATP + L-Glutamine + HCO3- + H2O <=> 2 ADP + Orthophosphate + L-Glutamate + Carbamoyl phosphate (R00575, EC 6.3.5.5). Catalysed by carbamoyl-phosphate synthase large subunit: carB (RM788_01910), carB (RM788_39470); carbamoyl-phosphate synthase small subunit: carA (RM788_01905), carA (RM788_39465).
3. Carbamoyl phosphate => L-Citrulline. Carbamoyl phosphate + L-Ornithine <=> Orthophosphate + L-Citrulline (R01398, EC 2.1.3.3). Catalysed by ornithine carbamoyltransferase: argF (RM788_03900), argF (RM788_14345), argF (RM788_42615).
4. L-Citrulline => N-(L-Arginino)succinate. ATP + L-Citrulline + L-Aspartate <=> AMP + Diphosphate + N-(L-Arginino)succinate (R01954, EC 6.3.4.5). Catalysed by argininosuccinate synthase: argG (RM788_50715).
5. N-(L-Arginino)succinate => L-Arginine. N-(L-Arginino)succinate <=> Fumarate + L-Arginine (R01086, EC 4.3.2.1). Catalysed by argininosuccinate lyase: argH (RM788_14335).
6. L-Arginine => CO2 + Ammonia. L-Arginine + 2 H2O <=> L-Ornithine + CO2 + 2 Ammonia (R13308, EC 3.5.3.27). Catalysed by arginine dihydrolase: RM788_22655.

Ornithine biosynthesis, glutamate => ornithine (module M00028, complete in this genome):
1. L-Glutamate => N-Acetyl-L-glutamate. Acetyl-CoA + L-Glutamate <=> CoA + N-Acetyl-L-glutamate (R00259, EC 2.3.1.1). Catalysed by amino-acid N-acetyltransferase: RM788_16060; glutamate N-acetyltransferase / amino-acid N-acetyltransferase: argJ (RM788_14360); N-acetylglutamate synthase: RM788_29825.
2. N-Acetyl-L-glutamate => N-Acetyl-L-glutamate 5-phosphate. ATP + N-Acetyl-L-glutamate <=> ADP + N-Acetyl-L-glutamate 5-phosphate (R02649, EC 2.7.2.8). Catalysed by acetylglutamate kinase: argB (RM788_14355).
3. N-Acetyl-L-glutamate 5-phosphate => N-Acetyl-L-glutamate 5-semialdehyde. N-Acetyl-L-glutamate 5-semialdehyde + Orthophosphate + NADP+ <=> N-Acetyl-L-glutamate 5-phosphate + NADPH + H+ (R03443, EC 1.2.1.38). Catalysed by N-acetyl-gamma-glutamyl-phosphate reductase: argC (RM788_14365).
4. N-Acetyl-L-glutamate 5-semialdehyde => N-Acetylornithine. N-Acetylornithine + 2-Oxoglutarate <=> N-Acetyl-L-glutamate 5-semialdehyde + L-Glutamate (R02283, EC 2.6.1.11). Catalysed by acetylornithine/N-succinyldiaminopimelate aminotransferase: RM788_14350.
5. N-Acetylornithine <=> L-Ornithine. N-Acetylornithine + L-Glutamate <=> L-Ornithine + N-Acetyl-L-glutamate (R02282, EC 2.3.1.35). Catalysed by glutamate N-acetyltransferase / amino-acid N-acetyltransferase: argJ.

Further reactions:
  L-Arginine => L-Ornithine + Urea. L-Arginine + H2O <=> L-Ornithine + Urea (R00551, EC 3.5.3.1). Catalysed by arginase: RM788_17095.
  L-Glutamate <=> Ammonia. L-Glutamate + NAD+ + H2O <=> 2-Oxoglutarate + Ammonia + NADH + H+ (R00243, EC 1.4.1.2, 1.4.1.3). Catalysed by glutamate dehydrogenase (NAD(P)+): RM788_15090; glutamate dehydrogenase: RM788_34155.
  Ammonia <=> Carbamoyl phosphate. ATP + Ammonia + HCO3- <=> ADP + Carbamoyl phosphate + H2O (R00150, EC 2.7.2.2). Catalysed by carbamate kinase: RM788_03895, RM788_42620.
  L-Glutamate <=> Ammonia. L-Glutamate + NADP+ + H2O <=> 2-Oxoglutarate + Ammonia + NADPH + H+ (R00248, EC 1.4.1.3). Catalysed by glutamate dehydrogenase (NAD(P)+): RM788_15090.
  L-Arginine <=> L-Citrulline. L-Arginine + H2O <=> L-Citrulline + Ammonia (R00552, EC 3.5.3.6). Catalysed by arginine deiminase: RM788_03905, RM788_25690, RM788_42610.
  L-Arginine <=> L-Citrulline. 2 L-Arginine + 3 Reduced flavodoxin + 4 Oxygen <=> 2 L-Citrulline + 2 Nitric oxide + 3 Oxidized flavodoxin + 4 H2O (R11711, EC 1.14.14.47). Catalysed by nitric-oxide synthase, bacterial: RM788_24695, RM788_35305.
  L-Glutamine => Ammonia. L-Glutamine + H2O <=> L-Glutamate + Ammonia (R00256, EC 3.5.1.2, 6.3.5.5). Catalysed by carbamoyl-phosphate synthase large subunit: carB; carbamoyl-phosphate synthase small subunit: carA; phosphoribosylformylglycinamidine synthase subunit PurQ / glutaminase: purQ (RM788_23890).
  Urea => Ammonia + HCO3-. Urea + 2 H2O <=> HCO3- + 2 Ammonia (R13420, EC 3.5.1.5). Catalysed by urease subunit beta: RM788_28065; urease subunit gamma: RM788_28060.
  2-Oxoglutarate => L-Glutamate. L-Aspartate + 2-Oxoglutarate <=> Oxaloacetate + L-Glutamate (R00355, EC 2.6.1.1). Catalysed by aspartate aminotransferase: RM788_22400.

Modules complete in this genome:
  Ornithine biosynthesis, glutamate => ornithine (M00028)
  Arginine biosynthesis, ornithine => arginine (M00844)
  Ornithine-ammonia cycle (M00978)
